MapMan bin: Solute transport > channels > VIC superfamily > cation channel (DMI1)
Species: Sorghum bicolor
Database: MapMan bin assignment (PLAZA 5.0)
Identifier: 24.3.2.5
Parent bin: Solute transport > channels > VIC superfamily

Genes assigned to this bin (3):
- LOC8059845 (putative ion channel POLLUX-like 2)
- LOC8062390 (probable ion channel POLLUX)
- LOC8080164 (probable ion channel CASTOR)
